Organism: Exserohilum turcica Et28A. Proteins placed by automatic annotation (unreviewed entries).

Member. Genes: SETTUDRAFT_169329 (R0K9Z3)
  ATP + H2O = ADP + phosphate + H(+) [RHEA:13065]
Other members. Genes: MEF1 (SETTUDRAFT_99139, R0JJ16)

Pathway: polypeptide chain elongation (protein biosynthesis) in Exserohilum turcica Et28A.
